Organism: Thermomonas aquatica. Proteins placed by automatic annotation (unreviewed entries).

Sub-pathway: L-seryl-tRNA(Sec) from L-serine and tRNA(Sec)
Step 1 of 1: serine--tRNA ligase (EC 6.1.1.11). Genes: serS (FHQ07_00475, A0A5B7ZL51)
  tRNA(Sec) + L-serine + ATP = L-seryl-tRNA(Sec) + AMP + diphosphate + H(+) [RHEA:42580]
  tRNA(Ser) + L-serine + ATP = L-seryl-tRNA(Ser) + AMP + diphosphate + H(+) [RHEA:12292]

Pathway: selenocysteinyl-tRNA(Sec) biosynthesis (aminoacyl-trna biosynthesis) in Thermomonas aquatica.
